# Galactose metabolism - Carboxydocella thermautotrophica
KEGG pathway cthm00052
Organism: Carboxydocella thermautotrophica (Prokaryotes > Bacteria > Clostridia > Carboxydocella)
Derived from the reference map by orthology, which does not show that the pathway is active here.
Only part of this genome's gene assignments is listed here.
Class: Metabolism > Carbohydrate metabolism

Reactions
UDP-alpha-D-galactose <=> UDP-glucose. UDP-glucose <=> UDP-alpha-D-galactose (R00291, EC 5.1.3.2). Catalysed by UDP-glucose 4-epimerase: CFE_0746, CFE_0751.
D-Tagatose 6-phosphate <=> D-Tagatose 1,6-bisphosphate. D-Tagatose 6-phosphate + ATP <=> D-Tagatose 1,6-bisphosphate + ADP (R03236, EC 2.7.1.11). Catalysed by 6-phosphofructokinase 1: CFE_0679; ATP-dependent phosphofructokinase / diphosphate-dependent phosphofructokinase: CFE_1637.
D-Tagatose 6-phosphate <=> D-Tagatose 1,6-bisphosphate. CTP + D-Tagatose 6-phosphate <=> CDP + D-Tagatose 1,6-bisphosphate (R03237, EC 2.7.1.11). Catalysed by 6-phosphofructokinase 1: CFE_0679.
D-Tagatose 6-phosphate <=> D-Tagatose 1,6-bisphosphate. UTP + D-Tagatose 6-phosphate <=> UDP + D-Tagatose 1,6-bisphosphate (R03238, EC 2.7.1.11). Catalysed by 6-phosphofructokinase 1: CFE_0679.
D-Tagatose 6-phosphate <=> D-Tagatose 1,6-bisphosphate. ITP + D-Tagatose 6-phosphate <=> IDP + D-Tagatose 1,6-bisphosphate (R03239, EC 2.7.1.11). Catalysed by 6-phosphofructokinase 1: CFE_0679.
alpha-D-Glucose <=> alpha-D-Glucose 6-phosphate. ATP + alpha-D-Glucose <=> ADP + alpha-D-Glucose 6-phosphate (R01786, EC 2.7.1.2). Catalysed by glucokinase: CFE_0535.
Sucrose => D-Glucose + D-Fructose. Sucrose + H2O <=> D-Fructose + D-Glucose (R00801, EC 3.2.1.10). Catalysed by oligo-1,6-glucosidase: CFE_0365.
D-Glucose 1-phosphate <=> UDP-glucose. UTP + D-Glucose 1-phosphate <=> Diphosphate + UDP-glucose (R00289, EC 2.7.7.9). Catalysed by UTP--glucose-1-phosphate uridylyltransferase: CFE_0748.
